Organism: Ellagibacter isourolithinifaciens. Proteins placed by automatic annotation (unreviewed entries).

Sub-pathway: glycine from L-serine
Step 1 of 1: glycine hydroxymethyltransferase (EC 2.1.2.1). Genes: glyA (F8C90_06890, A0A6N6NKX6)
  (6R)-5,10-methylene-5,6,7,8-tetrahydrofolate + glycine + H2O = (6S)-5,6,7,8-tetrahydrofolate + L-serine [RHEA:15481]

Pathway: glycine biosynthesis (amino-acid biosynthesis) in Ellagibacter isourolithinifaciens.
